Riboflavin biosynthesis in Bernardetia litoralis DSM 6794

Class: Cofactor biosynthesis. Proteins placed by automatic annotation (unreviewed entries).

Sub-pathway: 2-hydroxy-3-oxobutyl phosphate from D-ribulose 5-phosphate
Step 1 of 1: 3,4-dihydroxy-2-butanone-4-phosphate synthase (EC 4.1.99.12); GTP cyclohydrolase II (EC 3.5.4.25). Genes: ribBA (Fleli_3848, I4AQB8)
  D-ribulose 5-phosphate = (2S)-2-hydroxy-3-oxobutyl phosphate + formate + H(+) [RHEA:18457]
  GTP + 4 H2O = 2,5-diamino-6-hydroxy-4-(5-phosphoribosylamino)-pyrimidine + formate + 2 phosphate + 3 H(+) [RHEA:23704]

Sub-pathway: 5-amino-6-(D-ribitylamino)uracil from GTP
Step 2 of 4: diaminohydroxyphosphoribosylaminopyrimidine deaminase (EC 3.5.4.26); 5-amino-6-(5-phosphoribosylamino)uracil reductase (EC 1.1.1.193). Genes: Fleli_2078 (I4AKH6)
  2,5-diamino-6-hydroxy-4-(5-phosphoribosylamino)-pyrimidine + H2O + H(+) = 5-amino-6-(5-phospho-D-ribosylamino)uracil + NH4(+) [RHEA:21868]
  5-amino-6-(5-phospho-D-ribitylamino)uracil + NADP(+) = 5-amino-6-(5-phospho-D-ribosylamino)uracil + NADPH + H(+) [RHEA:17845]

Sub-pathway: riboflavin from 2-hydroxy-3-oxobutyl phosphate and 5-amino-6-(D-ribitylamino)uracil
Step 1 of 2: 6,7-dimethyl-8-ribityllumazine synthase (EC 2.5.1.78). Genes: ribH (Fleli_3816, I4AQ87)
  (2S)-2-hydroxy-3-oxobutyl phosphate + 5-amino-6-(D-ribitylamino)uracil = 6,7-dimethyl-8-(1-D-ribityl)lumazine + phosphate + 2 H2O + H(+) [RHEA:26152]
